EMBL GEMs Pseudoalteromonas tunicata D2: Purine and Pyrimidine Biosynthesis
Organism: Pseudoalteromonas tunicata D2
23 reactions and 25 genes.
The model file names no subsystems; reactions are grouped by the subsystem or pathway that their identifiers have in BiGG, VMH, KEGG or MetaCyc, so a group may be only a fragment of its pathway.

reaction | equation | compartment | EC | gene rule | PMID
Adenylosuccinate synthase | L-Aspartate + GTP + IMP → N6-(1,2-Dicarboxyethyl)-AMP + GDP + 2 H+ + Phosphate | cytosol | 6.3.4.4 | WP_009838210.1 | -
Adenylsuccinate lyase | N6-(1,2-Dicarboxyethyl)-AMP ⇌ AMP + Fumarate | cytosol | 4.3.2.2 | WP_009839762.1 | -
Adenylosuccinate lyase | (S)-2-[5-Amino-1-(5-phospho-D-ribosyl)imidazole-4-carboxamido]succinate ⇌ 5-Amino-1-(5-Phospho-D-ribosyl)imidazole-4-carboxamide + Fumarate | cytosol | 4.3.2.2 | WP_009839762.1 | -
Phosphoribosylaminoimidazolecarboxamide formyltransferase | 10-Formyltetrahydrofolate + 5-Amino-1-(5-Phospho-D-ribosyl)imidazole-4-carboxamide ⇌ 5-Formamido-1-(5-phospho-D-ribosyl)imidazole-4-carboxamide + 5,6,7,8-Tetrahydrofolate | cytosol | 2.1.2.3 | WP_009837714.1 | -
IMP cyclohydrolase | H2O + IMP ⇌ 5-Formamido-1-(5-phospho-D-ribosyl)imidazole-4-carboxamide | cytosol | 3.5.4.10 | WP_009837714.1 | -
Phosphoribosylglycinamide formyltransferase | 10-Formyltetrahydrofolate + N1-(5-Phospho-D-ribosyl)glycinamide ⇌ N2-Formyl-N1-(5-phospho-D-ribosyl)glycinamide + H+ + 5,6,7,8-Tetrahydrofolate | cytosol | 2.1.2.2 | WP_009840489.1 | -
Phosphoribosylformylglycinamidine synthase | ATP + N2-Formyl-N1-(5-phospho-D-ribosyl)glycinamide + L-Glutamine + H2O → ADP + 2-(Formamido)-N1-(5-phospho-D-ribosyl)acetamidine + L-Glutamate + H+ + Phosphate | cytosol | 6.3.5.3 | WP_009837879.1 | -
Phosphoribosylaminoimidazole synthase | ATP + 2-(Formamido)-N1-(5-phospho-D-ribosyl)acetamidine → ADP + 5-amino-1-(5-phospho-D-ribosyl)imidazole + 2 H+ + Phosphate | cytosol | 6.3.3.1 | WP_009840488.1 | -
Phosphoribosylaminoimidazole carboxylase | 5-amino-1-(5-phospho-D-ribosyl)imidazole + ATP + Bicarbonate → 5-phosphoribosyl-5-carboxyaminoimidazole + ADP + H+ + Phosphate | cytosol | 6.3.4.18 | WP_009839890.1 | -
Phosphoribosylaminoimidazole carboxylase (mutase rxn) | 5-amino-1-(5-phospho-D-ribosyl)imidazole-4-carboxylate ⇌ 5-phosphoribosyl-5-carboxyaminoimidazole | cytosol | 5.4.99.18 | WP_009839889.1 | -
Aspartate carbamoyltransferase | L-Aspartate + Carbamoyl phosphate → N-Carbamoyl-L-aspartate + H+ + Phosphate | cytosol | 2.1.3.2 | WP_009837570.1 | -
Dihydroorotase | (S)-Dihydroorotate + H2O ⇌ N-Carbamoyl-L-aspartate + H+ | cytosol | 3.5.2.3 | WP_009837570.1 or WP_009839979.1 or WP_009840047.1 or WP_040644325.1 | -
CTP synthase (glutamine) | ATP + L-Glutamine + H2O + UTP → ADP + CTP + L-Glutamate + 2 H+ + Phosphate | cytosol | 6.3.4.2 | WP_009837479.1 | -
Dihydoorotic acid dehydrogenase (quinone8) | (S)-Dihydroorotate + Ubiquinone-8 → Orotate + Ubiquinol-8 | cytosol | - | WP_009839810.1 | -
Orotate phosphoribosyltransferase | Orotidine 5'-phosphate + Diphosphate ⇌ Orotate + 5-Phospho-alpha-D-ribose 1-diphosphate | cytosol | 2.4.2.10 | WP_009840634.1 | -
Glutamine phosphoribosyldiphosphate amidotransferase | L-Glutamine + H2O + 5-Phospho-alpha-D-ribose 1-diphosphate → L-Glutamate + Diphosphate + 5-Phospho-beta-D-ribosylamine | cytosol | 2.4.2.14 | WP_009838713.1 | -
Phosphoribosylglycinamide synthase | ATP + Glycine + 5-Phospho-beta-D-ribosylamine ⇌ ADP + N1-(5-Phospho-D-ribosyl)glycinamide + H+ + Phosphate | cytosol | 6.3.4.13 | WP_009837716.1 | -
GAR transformylase-T | ATP + Formate + N1-(5-Phospho-D-ribosyl)glycinamide → ADP + N2-Formyl-N1-(5-phospho-D-ribosyl)glycinamide + H+ + Phosphate | cytosol | 2.1.2.- | WP_040644033.1 | -
Dihydroorotic acid (menaquinone-8) | (S)-Dihydroorotate + Menaquinone 8 → Menaquinol 8 + Orotate | cytosol | - | WP_009839810.1 | -
IMP dehydrogenase | H2O + IMP + NAD+ → H+ + NADH + Xanthosine 5'-phosphate | cytosol | 1.1.1.205 | WP_009837610.1 or WP_009838348.1 or WP_009838701.1 or WP_009839266.1 | -
GMP synthase | ATP + L-Glutamine + H2O + Xanthosine 5'-phosphate → AMP + L-Glutamate + GMP + 2 H+ + Diphosphate | cytosol | 6.3.5.2 | WP_009837609.1 | -
Orotidine-5'-phosphate decarboxylase | H+ + Orotidine 5'-phosphate → CO2 + UMP | cytosol | 4.1.1.23 | WP_009839933.1 | -
Phosphoribosylaminoimidazolesuccinocarboxamide synthase | 5-amino-1-(5-phospho-D-ribosyl)imidazole-4-carboxylate + L-Aspartate + ATP → (S)-2-[5-Amino-1-(5-phospho-D-ribosyl)imidazole-4-carboxamido]succinate + ADP + H+ + Phosphate | cytosol | 6.3.2.6 | WP_009840371.1 | -

Genes: WP_009839762.1, WP_009838210.1, WP_009837714.1, WP_009839890.1, WP_009839889.1, WP_009837570.1, WP_009837479.1, WP_009839810.1, WP_009839979.1, WP_009840047.1, WP_040644325.1, WP_009840489.1, WP_040644033.1, WP_009838713.1, WP_009837609.1, WP_009837610.1, WP_009838348.1, WP_009838701.1, WP_009839266.1, WP_009839933.1, WP_009840634.1, WP_009837716.1, WP_009840488.1, WP_009840371.1, WP_009837879.1